Organism: Lactuca sativa
Source: LettuceCyc enzyme list, placed on PMN pathways by enzyme name (computationally predicted pathway/genome database)

Reactions in order:
1. glycerone phosphate + NAD(P)H + H+ => sn-glycerol 3-phosphate + NAD(P)+ (EC 1.1.1.94)
   no enzyme is linked to this step in the database
2. an acyl-CoA + sn-glycerol 3-phosphate => a 2-lysophosphatidate + coenzyme A (EC 2.3.1.15)
   enzyme: acyl-CoA:sn-glycerol-3-phosphate 1-O-acyltransferase, encoded by LSAT_1_V5_GN_2_118860, LSAT_1_V5_GN_2_108120, LSAT_1_V5_GN_5_74941, LSAT_1_V5_GN_4_180521, LSAT_1_V5_GN_7_116021, LSAT_1_V5_GN_6_80100, LSAT_1_V5_GN_7_20341, LSAT_1_V5_GN_1_86540, LSAT_1_V5_GN_9_35880, LSAT_1_V5_GN_9_4641, LSAT_1_V5_GN_8_120260, LSAT_1_V5_GN_8_15040, LSAT_1_V5_GN_8_160821, LSAT_1_V5_GN_4_179440
3. an acyl-CoA + a 2-lysophosphatidate => a phosphatidate + coenzyme A (EC 2.3.1.51)
   enzyme: acyl-CoA:1-acyl-sn-glycerol-3-phosphate 2-O-acyltransferase, encoded by LSAT_1_V5_GN_2_13000, LSAT_1_V5_GN_4_121661, LSAT_1_V5_GN_2_85220, LSAT_1_V5_GN_4_116000, LSAT_1_V5_GN_2_97581, LSAT_1_V5_GN_5_118280, LSAT_1_V5_GN_5_162720, LSAT_1_V5_GN_4_165100, LSAT_1_V5_GN_5_26101, LSAT_1_V5_GN_4_48120, LSAT_1_V5_GN_1_18540, LSAT_1_V5_GN_3_21400, LSAT_1_V5_GN_9_27520, LSAT_1_V5_GN_9_64701
4. CTP + a phosphatidate + H+ => a CDP-diacylglycerol + diphosphate (EC 2.7.7.41)
   enzyme: CTP:phosphatidate cytidyltransferase, encoded by LSAT_1_V5_GN_4_62720, LSAT_1_V5_GN_5_2481, LSAT_1_V5_GN_7_9240, LSAT_1_V5_GN_7_13481, LSAT_1_V5_GN_1_24420
5. a CDP-diacylglycerol + sn-glycerol 3-phosphate => CMP + a phosphatidylglycerophosphate + H+ (EC 2.7.8.5)
   enzyme: phosphatidylglycerophosphate synthase, encoded by LSAT_1_V5_GN_2_115321, LSAT_1_V5_GN_8_21320
6. a phosphatidylglycerophosphate + H2O => a phosphatidylglycerol + phosphate (EC 3.1.3.27)
   enzyme: phosphatidylglycerophosphatase, encoded by LSAT_1_V5_GN_8_32020

Genes (36): LSAT_1_V5_GN_2_118860, LSAT_1_V5_GN_2_108120, LSAT_1_V5_GN_5_74941, LSAT_1_V5_GN_4_180521, LSAT_1_V5_GN_7_116021, LSAT_1_V5_GN_6_80100, LSAT_1_V5_GN_7_20341, LSAT_1_V5_GN_1_86540, LSAT_1_V5_GN_9_35880, LSAT_1_V5_GN_9_4641, LSAT_1_V5_GN_8_120260, LSAT_1_V5_GN_8_15040, LSAT_1_V5_GN_8_160821, LSAT_1_V5_GN_4_179440, LSAT_1_V5_GN_2_13000, LSAT_1_V5_GN_4_121661, LSAT_1_V5_GN_2_85220, LSAT_1_V5_GN_4_116000, LSAT_1_V5_GN_2_97581, LSAT_1_V5_GN_5_118280, LSAT_1_V5_GN_5_162720, LSAT_1_V5_GN_4_165100, LSAT_1_V5_GN_5_26101, LSAT_1_V5_GN_4_48120, LSAT_1_V5_GN_1_18540, LSAT_1_V5_GN_3_21400, LSAT_1_V5_GN_9_27520, LSAT_1_V5_GN_9_64701, LSAT_1_V5_GN_4_62720, LSAT_1_V5_GN_5_2481, LSAT_1_V5_GN_7_9240, LSAT_1_V5_GN_7_13481, LSAT_1_V5_GN_1_24420, LSAT_1_V5_GN_2_115321, LSAT_1_V5_GN_8_21320, LSAT_1_V5_GN_8_32020

Pathway name: phosphatidylglycerol biosynthesis II (non-plastidic)

Identifier: PWY4FS-8
Pathway class: Phosphatidylglycerol Biosynthesis
Sub-pathways: CDP-diacylglycerol biosynthesis I
Evidence in the reference record: computational

Summary (from the reference record of this pathway):
The biosynthesis of phosphatidylglycerol occurs at three subcellular locations, chloroplast, mitochondrion and ER. The chloroplastidic pathway (phosphatidylglycerol biosynthesis I (plastidic)) utilizes acyl-ACP as the acyl-donor [PMID 16774646], whereas the non-chloroplastidic pathway (depicted here) uses acyl-CoA as the acyl-donor.
